# Inositol phosphate metabolism - Actinacidiphila glaucinigra
KEGG pathway agla00562
Organism: Actinacidiphila glaucinigra (Prokaryotes > Bacteria > Actinomycetota > Actinacidiphila)
Projected from a reference pathway through KEGG orthologs, so not all of it need apply to this organism.
Class: Metabolism > Carbohydrate metabolism

Reactions
  1D-myo-Inositol 3-phosphate => myo-Inositol. 1D-myo-Inositol 3-phosphate + H2O <=> myo-Inositol + Orthophosphate (R01187, EC 3.1.3.25). Catalysed by myo-inositol-1(or 4)-monophosphatase: OIE69_12330.
  1-Phosphatidyl-D-myo-inositol => Inositol 1-phosphate. 1-Phosphatidyl-D-myo-inositol + H2O <=> Inositol 1-phosphate + 1,2-Diacyl-sn-glycerol (R03332, EC 3.1.4.3). Catalysed by phospholipase C: OIE69_06285.
  Inositol 1-phosphate => myo-Inositol. Inositol 1-phosphate + H2O <=> myo-Inositol + Orthophosphate (R01185, EC 3.1.3.25). Catalysed by myo-inositol-1(or 4)-monophosphatase: OIE69_12330.
  1D-myo-Inositol 3-phosphate => 1-Phosphatidyl-1D-myo-inositol 3-phosphate. 1D-myo-Inositol 3-phosphate + CDP-diacylglycerol <=> 1-Phosphatidyl-1D-myo-inositol 3-phosphate + CMP (R13328, EC 2.7.8.-). Catalysed by phosphatidylinositol phosphate synthase: OIE69_32010.
  myo-Inositol 4-phosphate => myo-Inositol. myo-Inositol 4-phosphate + H2O <=> myo-Inositol + Orthophosphate (R01186, EC 3.1.3.25). Catalysed by myo-inositol-1(or 4)-monophosphatase: OIE69_12330.
  D-Glucose 6-phosphate <=> 1D-myo-Inositol 3-phosphate (R07324, EC 5.5.1.4). Catalysed by myo-inositol-1-phosphate synthase: OIE69_05535, OIE69_20525.

Other genes on the map
  OIE69_28155: alkaline phosphatase family protein [K21302; EC 3.1.3.64]
